# Biosynthesis of siderophore group nonribosomal peptides - Photobacterium atrarenae
KEGG pathway pate01053
Organism: Photobacterium atrarenae (Prokaryotes > Bacteria > other Gammaproteobacteria > Photobacterium)
Genes are placed on KEGG's reference pathway by orthology. The organism may not use every step.
Only part of this genome's gene assignments is listed here.
Class: Metabolism > Metabolism of terpenoids and polyketides

## Reactions
Chorismate <=> Isochorismate (R01717, EC 5.4.4.2). Catalysed by isochorismate synthase: NNL38_19515; menaquinone-specific isochorismate synthase: NNL38_11230.
Isochorismate => (2S,3S)-2,3-Dihydro-2,3-dihydroxybenzoate. Isochorismate + H2O <=> (2S,3S)-2,3-Dihydro-2,3-dihydroxybenzoate + Pyruvate (R03037, EC 3.3.2.1). Catalysed by bifunctional isochorismate lyase / aryl carrier protein: NNL38_19525.
(2S,3S)-2,3-Dihydro-2,3-dihydroxybenzoate => 2,3-Dihydroxybenzoate. (2S,3S)-2,3-Dihydro-2,3-dihydroxybenzoate + NAD+ <=> 2,3-Dihydroxybenzoate + NADH + H+ (R01505, EC 1.3.1.28). Catalysed by 2,3-dihydro-2,3-dihydroxybenzoate dehydrogenase: NNL38_19510.
2,3-Dihydroxybenzoate => Enterochelin. 6 ATP + 3 2,3-Dihydroxybenzoate + 3 L-Serine <=> Enterochelin + 6 AMP + 6 Diphosphate (R07644, EC 6.3.2.14). Catalysed by bifunctional isochorismate lyase / aryl carrier protein: NNL38_19525; enterobactin synthetase component D / holo-[acyl-carrier protein] synthase: NNL38_12740; 2,3-dihydroxybenzoate---[aryl-carrier protein] ligase: NNL38_19520; L-serine---[L-seryl-carrier protein] ligase: NNL38_19500.
